quercetin gentiotetraside biosynthesis

Organism: Zea mays B73
Source: MaizeGDB_E2P2_B73 E2P2 pathway table (computationally predicted pathway/genome database)

Identifier: PWY-7137
Pathway class: Flavonol Biosynthesis
Linked pathways: quercetin -> flavonol biosynthesis
Expected taxonomic range: Magnoliopsida
Expected taxonomic range: Magnoliopsida
References: PMID 11130659, 20921162, 17935117, 19075837, 16137727, 12946402, 10973093, 14644434, 15842621, 19561332, 17940060

Summary (from the reference record of this pathway):
Flavonoids belong to one of the best studied secondary metabolite classes because of the important roles they play in a plants life and the beneficiary effects they have on human health. The functions of the widely-distributed flavonoids are variegated and often distinct from each other within the plant kingdom reaching from pigmentation, pollinator attraction and UV screen to acting as signaling molecules between species, regulatory and hormonal functions and defense [PMID 11130659] [PMID 20921162]. Flavonoids exhibit antioxidant, antiallergenic, anti-inflammatory, anti-cancer and neuropharmacological activities [PMID 17935117] [PMID 19075837] which have been extensively exploited for long-term health benefits in humans. The vast structural diversity of flavonoids (~9000 compounds) can be attributed to modifications of the flavonoid core skeleton by e.g. glycolysation, acylation, methylation, prenylation and hydroxylation [PMID 16137727] [PMID 12946402]. Glycosylation not only contributes to the variety and complexity of flavonoids but also enhances their water solubility and consequently improves their chemical stability, metabolic availability and bioactivity [PMID 10973093]. Glycosyltransferases which attach additional sugar groups to existing sugar moieties of glucosides are less frequently reported in the literature despite the fact that the resulting compounds have been shown to further increase water solubility [PMID 14644434] and participate in the modification of physiological traits like color [PMID 15842621] and taste (see naringenin glycoside biosynthesis). The formation of quercetin gentiotetroside is based on the catalytic activity of a flavonol 1,6-glucosyltransferase which sequentially elongates the glucosidic side-chain of quercetin-3-glucoside by 1,6-addition of β-D-glucose to the respective terminal β-D-glucose of the growing gentioside (this pathway), (+)-sesaminol 2-O-β-D-glucoside (see sesaminol glucoside biosynthesis) and curcumin monoglucoside (see curcumin glucoside biosynthesis). The flavonol 1,6-glucosyltransferase (UGT3) did not express activity towards aglycones but accepted other monoglucosylated flavonols such as myricetin 3-O-glucoside and kaempferol-3-glucoside, the flavone glucosides apigenin 7-O-β-D-glucoside and luteolin 7-O-glucoside and the flavanone glucoside genistin forming the corresponding gentiobiosides with varying catalytic efficiency [PMID 19561332] [PMID 17940060]. However, phenolic gentiosides have not yet been identified in Catharanthus roseus and the in vivo activity of UGT3 remains to be shown.

Reaction steps:
1. quercetin + UDP-α-D-glucose => UDP + quercetin-3-O-β-D-glucoside + H+ (EC 2.4.1.91; RXN1F-462)
   enzyme: flavonol 3-O-glucosyltransferase, encoded by Zm00001eb057740, Zm00001eb057790, Zm00001eb068370, Zm00001eb076850, Zm00001eb098300, Zm00001eb098940, Zm00001eb098950, Zm00001eb199260, Zm00001eb214570, Zm00001eb244710, Zm00001eb245850, Zm00001eb245860, Zm00001eb248110, Zm00001eb259640, Zm00001eb310200, Zm00001eb386060, Zm00001eb386070, Zm00001eb386120, Zm00001eb432320, Zm00001eb432740
2. quercetin-3-O-β-D-glucoside + UDP-α-D-glucose => quercetin-3-gentiobioside + UDP (EC 2.4.1; RXN-13797)
   no enzyme is linked to this step in the database
3. UDP-α-D-glucose + quercetin-3-gentiobioside => quercetin-3-gentiotrioside + UDP + H+ (EC 2.4.1.-; RXN-13798)
   no enzyme is linked to this step in the database
4. UDP-α-D-glucose + quercetin-3-gentiotrioside => quercetin-3-gentiotetraside + UDP + H+ (EC 2.4.1.-; RXN-13799)
   no enzyme is linked to this step in the database

Genes (20): Zm00001eb057740, Zm00001eb057790, Zm00001eb068370, Zm00001eb076850, Zm00001eb098300, Zm00001eb098940, Zm00001eb098950, Zm00001eb199260, Zm00001eb214570, Zm00001eb244710, Zm00001eb245850, Zm00001eb245860, Zm00001eb248110, Zm00001eb259640, Zm00001eb310200, Zm00001eb386060, Zm00001eb386070, Zm00001eb386120, Zm00001eb432320, Zm00001eb432740
